Organism: Rattus norvegicus (translated from human by orthology)
Evidence: text mining, prediction, high-throughput screens or automatic expansion of pathway diagrams; not curated as such by hand

Text-mined or predicted regulation:
- Transcription factors without a cited paper, each regulates transcription of [this gene product]: A0A8I5ZMQ8, Gata3, Runx1 [PAZAR, DoRothEA confidence D]; Bmal1 [ReMap, DoRothEA confidence D]

Target: Zpbp
Identifier: A0A8J8XCE4